L-valine degradation I

Organism: Cucumis melo
Source: MuskmelonCyc enzyme list, placed on PMN pathways by enzyme name (computationally predicted pathway/genome database)

Identifier: VALDEG-PWY
Pathway class: L-valine Degradation
Linked pathways: 3-methyl-2-oxobutanoate -> phosphopantothenate biosynthesis I
Evidence in the reference record: computational

Summary (from the reference record of this pathway):
In plants the branched-chain amino acids, leucine, isoleucine and valine, can be broken down. The end products of the catabolic pathways, acetyl-CoA, propionyl-CoA and acetoacetate, enter the TCA cycle to generate energy. The branched-chain amino acids promote their own degradations, but only during seed germination, senescence, or under sugar starvation. It suggests the degradation pathways provide alternative carbon sources for the plant during severe conditions. In addition, the branched-chain amino acids and their derived alpha-keto acids are cytotoxic. Thus the degradation pathways may be an important detoxification mechanism to prevent their build-up. Degradation of the three branched-chain amino acids shares the same enzymes for the initial steps. All the Arabidopsis enzymes for leucine degradation have been detected in mitochondria[PMID 14764908], suggesting a mitochondrial location of the pathway. A few later step enzymes for isoleucine and valine degradation were not detected in this organelle. Rather, they were found in peroxisomes. It is possible that the degradation of isoleucine and valine spans mitochondria and peroxisomes in Arabidopsis[PMID 14764908]. In some other plants including mung bean and sunflower, isolated peroxisomes can convert labeled branched-chain amino acids to propionyl- and acetyl-CoAs. It indicates peroxisomes could be the sole location of branched-chain amino acid degradation pathways in certain species[PMID 16666252, 16667190].

Reactions in order:
1. L-valine + 2-oxoglutarate <=> L-glutamate + 3-methyl-2-oxobutanoate (EC 2.6.1.42; BRANCHED-CHAINAMINOTRANSFERVAL-RXN)
   no enzyme is linked to this step in the database
2. 3-methyl-2-oxobutanoate + coenzyme A + NAD+ => isobutanoyl-CoA + CO2 + NADH (EC 1.2.1.25; 1.2.1.25-RXN)
   no enzyme is linked to this step in the database
3. isobutanoyl-CoA + an oxidized electron-transfer flavoprotein + H+ => methylacrylyl-CoA + a reduced electron-transfer flavoprotein (EC 1.3.8.5; MEPROPCOA-FAD-RXN)
   no enzyme is linked to this step in the database
4. methylacrylyl-CoA + H2O => (S)-3-hydroxy-isobutanoyl-CoA (EC 4.2.1.17; METHYLACYLYLCOA-HYDROXY-RXN)
   no enzyme is linked to this step in the database
5. (S)-3-hydroxy-isobutanoyl-CoA + H2O => (S)-3-hydroxy-isobutanoate + H+ + coenzyme A (EC 3.1.2.4; 3-HYDROXYISOBUTYRYL-COA-HYDROLASE-RXN)
   enzyme: 3-hydroxyisobutyryl-CoA hydrolase, encoded by MELO3C016959.2, MELO3C026972.2, MELO3C015086.2, MELO3C004545.2, MELO3C006234.2
6. (S)-3-hydroxy-isobutanoate + NAD+ => H+ + NADH + (S)-methylmalonate-semialdehyde (EC 1.1.1.31; 3-HYDROXYISOBUTYRATE-DEHYDROGENASE-RXN)
   enzyme: 3-hydroxyisobutyrate dehydrogenase, encoded by MELO3C002813.2
7. (S)-methylmalonate-semialdehyde + coenzyme A + NAD+ + H2O => propanoyl-CoA + hydrogen carbonate + NADH + H+ (EC 1.2.1.27; RXN-11213)
   enzyme: methylmalonate-semialdehyde dehydrogenase, encoded by MELO3C007705.2, MELO3C018583.2
8. L-glutamate + (S)-methylmalonate-semialdehyde <=> 2-oxoglutarate + (S)-3-amino-2-methylpropanoate (EC 2.6.1.22; 2.6.1.22-RXN)
   no enzyme is linked to this step in the database
   follows step 6

Genes (8): MELO3C016959.2, MELO3C026972.2, MELO3C015086.2, MELO3C004545.2, MELO3C006234.2, MELO3C002813.2, MELO3C007705.2, MELO3C018583.2
